EMBL GEMs Streptomyces scopuliridis RB72 NRRL B 24574: Sulfur metabolism
Organism: Streptomyces scopuliridis RB72 NRRL B 24574
7 reactions and 4 genes.
The model file names no subsystems; reactions are grouped by the subsystem or pathway that their identifiers have in BiGG, VMH, KEGG or MetaCyc, so a group may be only a fragment of its pathway.

1. FMNH2 dependent monooxygenase (FDMOtau)
   Reduced FMN + O2 + Taurine → Aminoacetaldehyde + FMN + H+ + H2O + Sulfite  (cytosol)
   Genes: OG949_RS32785 [WP_030349758_1]

2. Aminoacetaldehyde oxidation (ALDD31)
   Aminoacetaldehyde + H2O + NAD+ → Glycine + 2 H+ + NADH  (cytosol)
   Genes: WP_030354270.1

3. Thiosulfate Reductase (TSULR3e), EC 2.8.1.3
   2 Reduced glutathione + Thiosulfate ⇌ Oxidized glutathione + Hydrogen sulfide + Sulfite  (cytosol)

4. MSHAMID
   H2O + Bimane conjugated mycothiol (mtb) → 1D-myo-inositol 2-deoxy-D-glucopyranoside + Acetyl-cystine-bimane  (cytosol)
   Genes: mca [WP_030355750_1]

5. Mycothiol synthase (MSHS)
   Acetyl-CoA + Cys-1D-myo-inositol 2-deoxy-D-glucopyranoside → CoA + Mycothiol (reduced)  (cytosol)
   Genes: WP_030353461.1

6. Metanesulfonate reductase  NADPH2 (MSULR), EC 1.8.2.2
   3 H2O + 3 NADP+ + Methanethiol ⇌ 4 H+ + Methanesulfonate + 3 NADPH  (cytosol)

7. PAPSSH, EC 3.6.2.2
   H2O + 3'-Phosphoadenylyl sulfate → 2 H+ + Adenosine 3',5'-bisphosphate + Sulfate  (cytosol)